Aeromonas_bestiarum_S11_bc11_testmultiplegenomes (TheMEMOLab/SalmonMicrobialGenomeAtlas_SMGA): Fatty acid oxidation
Organism: Aeromonas bestiarum
14 reactions and 10 genes.

1. acetyl-CoA C-acyltransferase (butanoyl-CoA) (r), EC 2.3.1.16, 2.3.1.9
   Acetyl-CoA + Butanoyl-CoA <-> 3-Oxohexanoyl-CoA + CoA  (cytosol)
   Genes: (Aeromonas_bestiarum_S11_bc11__testmultiplegenomes.RAST.CDS.304 or Aeromonas_bestiarum_S11_bc11__testmultiplegenomes.RAST.CDS.2597 or Aeromonas_bestiarum_S11_bc11__testmultiplegenomes.RAST.CDS.2699) or Aeromonas_bestiarum_S11_bc11__testmultiplegenomes.RAST.CDS.2597

2. acetyl-CoA C-acyltransferase (hexanoyl-CoA) (r), EC 2.3.1.9
   Acetyl-CoA + Hexanoyl-CoA (n-C6:0CoA) <-> 3-Oxooctanoyl-CoA + CoA  (cytosol)
   Genes: Aeromonas_bestiarum_S11_bc11__testmultiplegenomes.RAST.CDS.2699 or Aeromonas_bestiarum_S11_bc11__testmultiplegenomes.RAST.CDS.304 or Aeromonas_bestiarum_S11_bc11__testmultiplegenomes.RAST.CDS.2597

3. acetyl-CoA C-acyltransferase (octanoyl-CoA) (r), EC 2.3.1.16, 2.3.1.9
   Acetyl-CoA + Octanoyl-CoA (n-C8:0CoA) <-> 3-Oxodecanoyl-CoA + CoA  (cytosol)
   Genes: (Aeromonas_bestiarum_S11_bc11__testmultiplegenomes.RAST.CDS.2699 or Aeromonas_bestiarum_S11_bc11__testmultiplegenomes.RAST.CDS.2597 or Aeromonas_bestiarum_S11_bc11__testmultiplegenomes.RAST.CDS.304) or (Aeromonas_bestiarum_S11_bc11__testmultiplegenomes.RAST.CDS.2597 or Aeromonas_bestiarum_S11_bc11__testmultiplegenomes.RAST.CDS.304 or Aeromonas_bestiarum_S11_bc11__testmultiplegenomes.RAST.CDS.2699)

4. acetyl-CoA C-acyltransferase (decanoyl-CoA) (r), EC 2.3.1.9
   Acetyl-CoA + Decanoyl-CoA (n-C10:0CoA) <-> 3-Oxododecanoyl-CoA + CoA  (cytosol)
   Genes: (Aeromonas_bestiarum_S11_bc11__testmultiplegenomes.RAST.CDS.2597 or Aeromonas_bestiarum_S11_bc11__testmultiplegenomes.RAST.CDS.304 or Aeromonas_bestiarum_S11_bc11__testmultiplegenomes.RAST.CDS.2699) or (Aeromonas_bestiarum_S11_bc11__testmultiplegenomes.RAST.CDS.2699 or Aeromonas_bestiarum_S11_bc11__testmultiplegenomes.RAST.CDS.304 or Aeromonas_bestiarum_S11_bc11__testmultiplegenomes.RAST.CDS.2597)

5. acetyl-CoA C-acyltransferase (dodecanoyl-CoA) (r), EC 2.3.1.16, 2.3.1.9
   Acetyl-CoA + Dodecanoyl-CoA (n-C12:0CoA) <-> 3-Oxotetradecanoyl-CoA + CoA  (cytosol)
   Genes: (Aeromonas_bestiarum_S11_bc11__testmultiplegenomes.RAST.CDS.2699 or Aeromonas_bestiarum_S11_bc11__testmultiplegenomes.RAST.CDS.304 or Aeromonas_bestiarum_S11_bc11__testmultiplegenomes.RAST.CDS.2597) or (Aeromonas_bestiarum_S11_bc11__testmultiplegenomes.RAST.CDS.2597 or Aeromonas_bestiarum_S11_bc11__testmultiplegenomes.RAST.CDS.304 or Aeromonas_bestiarum_S11_bc11__testmultiplegenomes.RAST.CDS.2699)

6. acetyl-CoA C-acyltransferase (tetradecanoyl-CoA) (r), EC 2.3.1.155, 2.3.1.16, 2.3.1.9
   Acetyl-CoA + Tetradecanoyl-CoA (n-C14:0CoA) <-> 3-oxopalmitoyl-CoA(4-) + CoA  (cytosol)
   Genes: Aeromonas_bestiarum_S11_bc11__testmultiplegenomes.RAST.CDS.2699 or Aeromonas_bestiarum_S11_bc11__testmultiplegenomes.RAST.CDS.304 or Aeromonas_bestiarum_S11_bc11__testmultiplegenomes.RAST.CDS.2597

7. Acetyl Coenzyme A Carboxylase, EC 6.4.1.2
   Acetyl-CoA + ATP + Bicarbonate -> ADP + H+ + Malonyl-CoA + phosphate  (cytosol)
   Genes: Aeromonas_bestiarum_S11_bc11__testmultiplegenomes.RAST.CDS.3672 or Aeromonas_bestiarum_S11_bc11__testmultiplegenomes.RAST.CDS.2066

8. Malonyl Coenzyme A-Acp Transacylase, EC 2.3.1.-, 2.3.1.0, 2.3.1.39
   acyl carrier protein + Malonyl-CoA <-> CoA + Malonyl-[acyl-carrier protein]  (cytosol)
   Genes: (Aeromonas_bestiarum_S11_bc11__testmultiplegenomes.RAST.CDS.3948 or Aeromonas_bestiarum_S11_bc11__testmultiplegenomes.RAST.CDS.3947 or Aeromonas_bestiarum_S11_bc11__testmultiplegenomes.RAST.CDS.2536) or Aeromonas_bestiarum_S11_bc11__testmultiplegenomes.RAST.CDS.2538

9. Acetyl Coenzyme A Acp Transacylase, EC 2.3.1.-, 2.3.1.179, 2.3.1.180
   acyl carrier protein + Acetyl-CoA <-> Acetyl-ACP + CoA  (cytosol)
   Genes: Aeromonas_bestiarum_S11_bc11__testmultiplegenomes.RAST.CDS.2536 or Aeromonas_bestiarum_S11_bc11__testmultiplegenomes.RAST.CDS.3947 or Aeromonas_bestiarum_S11_bc11__testmultiplegenomes.RAST.CDS.3948

10. fatty-acid-CoA thioesterase (dodecanoate), EC 3.1.2.2
   Dodecanoyl-CoA (n-C12:0CoA) + H2O -> CoA + laurate + H+  (cytosol)
   Genes: Aeromonas_bestiarum_S11_bc11__testmultiplegenomes.RAST.CDS.1814

11. fatty-acid-CoA thioesterase (tetradecenoate)
   H2O + Tetradecenoyl-CoA (n-C14:1CoA) -> CoA + H+ + tetradecenoate (n-C14:1)  (cytosol)
   Genes: Aeromonas_bestiarum_S11_bc11__testmultiplegenomes.RAST.CDS.1814

12. fatty-acid-CoA thioesterase (hexadecanoate), EC 3.1.2.2, 3.1.2.22
   H2O + Palmitoyl-CoA (n-C16:0CoA) -> CoA + H+ + Hexadecanoate (n-C16:0)  (cytosol)
   Genes: Aeromonas_bestiarum_S11_bc11__testmultiplegenomes.RAST.CDS.1814

13. fatty-acid-CoA thioesterase (octadecanoate), EC 3.1.2.2
   H2O + Stearoyl-CoA (n-C18:0CoA) -> CoA + H+ + octadecanoate (n-C18:0)  (cytosol)
   Genes: Aeromonas_bestiarum_S11_bc11__testmultiplegenomes.RAST.CDS.1814

14. fatty-acid-CoA thioesterase (tetradecanoate)
   H2O + Tetradecanoyl-CoA (n-C14:0CoA) -> CoA + H+ + tetradecanoate (n-C14:0)  (cytosol)
   Genes: Aeromonas_bestiarum_S11_bc11__testmultiplegenomes.RAST.CDS.1814

Genes: Aeromonas_bestiarum_S11_bc11__testmultiplegenomes.RAST.CDS.304, Aeromonas_bestiarum_S11_bc11__testmultiplegenomes.RAST.CDS.2597, Aeromonas_bestiarum_S11_bc11__testmultiplegenomes.RAST.CDS.2699, Aeromonas_bestiarum_S11_bc11__testmultiplegenomes.RAST.CDS.3672, Aeromonas_bestiarum_S11_bc11__testmultiplegenomes.RAST.CDS.2066, Aeromonas_bestiarum_S11_bc11__testmultiplegenomes.RAST.CDS.2536, Aeromonas_bestiarum_S11_bc11__testmultiplegenomes.RAST.CDS.3947, Aeromonas_bestiarum_S11_bc11__testmultiplegenomes.RAST.CDS.3948, Aeromonas_bestiarum_S11_bc11__testmultiplegenomes.RAST.CDS.1814, Aeromonas_bestiarum_S11_bc11__testmultiplegenomes.RAST.CDS.2538